MapMan bin: Chromatin organisation > post-translational histone modification > histone lysine methylation > JmjC group histone demethylase activities > histone demethylase (KDM5)
Species: Setaria italica
Database: MapMan bin assignment (PLAZA 5.0)
Identifier: 12.3.3.8.2
Parent bin: Chromatin organisation > post-translational histone modification > histone lysine methylation > JmjC group histone demethylase activities

Genes assigned to this bin (1):
- Seita.4G291300
